Organism: Zea mays
Source: MapMan bin assignment (PLAZA 5.0)

Genes assigned to this bin (1):
- LOC100217228 (uncharacterized LOC100217228)

MapMan bin: Coenzyme metabolism > chlorophyll metabolism > chlorophyll homeostasis > regulatory factor (BCM)
Identifier: 7.13.3.1
Parent bin: Coenzyme metabolism > chlorophyll metabolism > chlorophyll homeostasis
